A KEGG organism pathway
Organism: Centruroides vittatus (striped bark scorpion) (Eukaryotes > Animals > other Arthropods > Chelicerates)
Projected from a reference pathway through KEGG orthologs, so not all of it need apply to this organism.
Only part of this genome's gene assignments is listed here.

Reaction sequence 1 (genes listed for only part of it)
(1) 4-Hydroxybenzoate + all-trans-Polyprenyl diphosphate => 4-Hydroxy-3-polyprenylbenzoate. all-trans-Polyprenyl diphosphate + 4-Hydroxybenzoate <=> 4-Hydroxy-3-polyprenylbenzoate + Diphosphate (R05000, EC 2.5.1.39). Catalysed by 4-hydroxybenzoate polyprenyltransferase: Coq2 (136981857).
(2) 4-Hydroxy-3-polyprenylbenzoate => 3,4-Dihydroxy-5-polyprenylbenzoate. 4-Hydroxy-3-polyprenylbenzoate + 2 Reduced [2Fe-2S] ferredoxin + Oxygen + 2 H+ <=> 3,4-Dihydroxy-5-polyprenylbenzoate + 2 Oxidized [2Fe-2S] ferredoxin + H2O (R08770, EC 1.14.15.45). Catalysed by 4-hydroxy-3-polyprenylbenzoate 5-hydroxylase / 2-methoxy-6-polyprenylphenol 4-hydroxylase: Coq6 (136988125).
(3) 3,4-Dihydroxy-5-polyprenylbenzoate => 3-Methoxy-4-hydroxy-5-polyprenylbenzoate. 3,4-Dihydroxy-5-polyprenylbenzoate + S-Adenosyl-L-methionine <=> 3-Methoxy-4-hydroxy-5-polyprenylbenzoate + S-Adenosyl-L-homocysteine (R08771, EC 2.1.1.114). Catalysed by polyprenyldihydroxybenzoate methyltransferase / 3-demethylubiquinol 3-O-methyltransferase: 136968916.
(4) 3-Methoxy-4-hydroxy-5-polyprenylbenzoate => 2-Polyprenyl-6-methoxyphenol. 3-Methoxy-4-hydroxy-5-polyprenylbenzoate <=> 2-Polyprenyl-6-methoxyphenol + CO2 (R08772, EC 4.1.1.130). Catalysed by 4-hydroxy-3-methoxy-5-polyprenylbenzoate decarboxylase: Coq4 (136979657).
(5) 2-Polyprenyl-6-methoxyphenol => 2-Methoxy-6-all-trans-polyprenyl-1,4-benzoquinol. 2-Polyprenyl-6-methoxyphenol + 2 Reduced [2Fe-2S] ferredoxin + Oxygen + 2 H+ <=> 2-Methoxy-6-all-trans-polyprenyl-1,4-benzoquinol + 2 Oxidized [2Fe-2S] ferredoxin + H2O (R13426, EC 1.14.15.46). Catalysed by 4-hydroxy-3-polyprenylbenzoate 5-hydroxylase / 2-methoxy-6-polyprenylphenol 4-hydroxylase: Coq6.
(6) 2-Methoxy-6-all-trans-polyprenyl-1,4-benzoquinol => 5-Methoxy-2-methyl-3-(all-trans-polyprenyl)benzene-1,4-diol. Reaction R09737.
(7) 5-Methoxy-2-methyl-3-(all-trans-polyprenyl)benzene-1,4-diol <=> 2-Polyprenyl-3-methyl-6-methoxy-1,4-benzoquinone. Reaction R13456.
(8) 2-Polyprenyl-3-methyl-6-methoxy-1,4-benzoquinone => 2-Polyprenyl-3-methyl-5-hydroxy-6-methoxy-1,4-benzoquinone. 2-Polyprenyl-3-methyl-6-methoxy-1,4-benzoquinone + NADH + Oxygen <=> 2-Polyprenyl-3-methyl-5-hydroxy-6-methoxy-1,4-benzoquinone + NAD+ + H2O (R13408, EC 1.14.13.253). Catalysed by 3-demethoxyubiquinone 3-hydroxylase (NADH): Coq7 (136975793).
(9) 2-Polyprenyl-3-methyl-5-hydroxy-6-methoxy-1,4-benzoquinone <=> Ubiquinone. 2-Polyprenyl-3-methyl-5-hydroxy-6-methoxy-1,4-benzoquinone + S-Adenosyl-L-methionine <=> Ubiquinone + S-Adenosyl-L-homocysteine (R08781, EC 2.1.1.64). Catalysed by polyprenyldihydroxybenzoate methyltransferase / 3-demethylubiquinol 3-O-methyltransferase: 136968916.

Further reactions
* Phylloquinol => Vitamin K1 epoxide. Gla protein + Vitamin K1 epoxide + H2O <=> Gla protein precursor + Phylloquinol + CO2 + Oxygen (R05144, EC 4.1.1.90). Catalysed by vitamin K-dependent gamma-carboxylase: GC (136978552).
* Vitamin K1 epoxide => Phylloquinone. Phylloquinone + Oxidized dithiothreitol + H2O <=> Vitamin K1 epoxide + Dithiothreitol (R03511, EC 1.17.4.4). Catalysed by vitamin-K-epoxide reductase (warfarin-sensitive): Vkor (136970546).
* Menaquinol => 2,3-Epoxymenaquinone. 2,3-Epoxymenaquinone + Gla protein + H2O <=> Menaquinol + Gla protein precursor + CO2 + Oxygen (R09991, EC 4.1.1.90). Catalysed by vitamin K-dependent gamma-carboxylase: GC.
* 2,3-Epoxymenaquinone => Menaquinone. 2,3-Epoxymenaquinone + Dithiothreitol <=> Menaquinone + Oxidized dithiothreitol + H2O (R09992, EC 1.17.4.4). Catalysed by vitamin-K-epoxide reductase (warfarin-sensitive): Vkor.
* 2-Hexaprenyl-3-methyl-5-hydroxy-6-methoxy-1,4-benzoquinone => Ubiquinone. 2-Hexaprenyl-3-methyl-5-hydroxy-6-methoxy-1,4-benzoquinone + S-Adenosyl-L-methionine <=> Ubiquinone-6 + S-Adenosyl-L-homocysteine (R02175, EC 2.1.1.64). Catalysed by polyprenyldihydroxybenzoate methyltransferase / 3-demethylubiquinol 3-O-methyltransferase: 136968916.
* S-Adenosyl-L-methionine + 3-Demethylubiquinone-9 <=> S-Adenosyl-L-homocysteine + Ubiquinone-9 (R07235, EC 2.1.1.64). Catalysed by polyprenyldihydroxybenzoate methyltransferase / 3-demethylubiquinol 3-O-methyltransferase: 136968916.
* 2-Polyprenyl-6-methoxyphenol + Oxygen <=> 2-Polyprenyl-6-methoxy-1,4-benzoquinone + H2O (R08773, EC 1.14.13.-). Catalysed by 4-hydroxy-3-polyprenylbenzoate 5-hydroxylase / 2-methoxy-6-polyprenylphenol 4-hydroxylase: Coq6.

The pathway described above: Ubiquinone and other terpenoid-quinone biosynthesis - Centruroides vittatus (striped bark scorpion)
KEGG pathway cvs00130
Class: Metabolism > Metabolism of cofactors and vitamins
